Organism: Aquitalea palustris. Proteins placed by automatic annotation (unreviewed entries).

Sub-pathway: L-glutamate 5-semialdehyde from L-glutamate
Step 1 of 2: glutamate 5-kinase (EC 2.7.2.11). Genes: proB (EAY64_09050, A0A454JJ51)
  L-glutamate + ATP = L-glutamyl 5-phosphate + ADP [RHEA:14877]
Step 2 of 2: glutamate-5-semialdehyde dehydrogenase (EC 1.2.1.41). Genes: proA (EAY64_01490, A0A454JNG4)
  L-glutamate 5-semialdehyde + phosphate + NADP(+) = L-glutamyl 5-phosphate + NADPH + H(+) [RHEA:19541]

Sub-pathway: L-proline from L-glutamate 5-semialdehyde
Step 1 of 1: pyrroline-5-carboxylate reductase (EC 1.5.1.2). Genes: proC (EAY64_15890, A0A454JFB0)
  L-proline + NAD(+) = (S)-1-pyrroline-5-carboxylate + NADH + 2 H(+) [RHEA:14105]
  L-proline + NADP(+) = (S)-1-pyrroline-5-carboxylate + NADPH + 2 H(+) [RHEA:14109]

Pathway: L-proline biosynthesis (amino-acid biosynthesis) in Aquitalea palustris.
